pyrimidine ribonucleosides salvage II

Organism: Coccomyxa subellipsoidea C-169
Source: CsubellipsoideaCyc 1.0 (computationally predicted pathway/genome database)

Identifier: PWY-6556
Pathway class: Pyrimidine Nucleotide Salvage; Pyrimidine Ribonucleoside Degradation
Linked pathways: uracil -> uracil degradation I (reductive)
Evidence: curator inference

Summary:
Supporting evidence for this pathway in Coccomyxa subellipsoidea C-169: This pathway is on the list of Ubiquitous Plant Pathways, which includes pathways that are thought to be present in all or most land plants. 

Summary from MetaCyc:

General Background

The essential ribonucleoside triphosphates (UTP and CTP) can be synthesized either de novo (see superpathway of pyrimidine ribonucleotides de novo biosynthesis) or by utilizing free pyrimidine bases (uracil and cytosine) or their nucleosides (uridine and cytidine) by importing them from the environment. Both free bases and nucleosides can be imported into the cell by specialized transporters [PMID 8982282, 22616996, 22857534]. On the other hand, nucleotides (which are phosphorylated) can not be imported due to their negative charge, and thus can not be salvaged from the environment.

Salvage is very important for many types of organisms and cells. Studies with the plant Arabidopsis thaliana showed that uracil salvage is necessary for early development [PMID 19563437] and that uridine salvage plays a crucial role in photoassimilate allocation and partioning [PMID 21828290]. The inability to salvage uracil caused a light-dependent dramatic pale-green to albino phenotype, dwarfism and the inability to produce viable progeny in loss-of-function mutants [PMID 19563437]. In mammals it is generally accepted that only the liver and kidney maintain de novo pyrimidine and purine synthesis, and supply other tissues and organs, including the brain, with pyrimidine nucleosides (mainly uridine) and purine nucleosides and bases for nucleotide synthesis [PMID 11782482, 15772079, 16769123]. 

Any of the pyrimidine bases and pyrimidine nucleosides can in theory serve as a total source of pyrimidine for ribonucleoside triphosphates biosynthesis (and subsequently for deoxyribonucleoside triphosphates synthesis). It is well documented that yeast prefer to salvage nucleobases, while animals prefer the salvage of nucleosides.

About This Pathway

In this pathway, the pyrimidine nucleoside cytidine is first deaminated by cytidine deaminase to uridine [PMID 10024464, 10469156], which is hydrolyzed by ribonucleoside hydrolase to free the pyrimidine base uracil by removal of the sugar ribose group [PMID 19293370].

The resulting uracil base can be salvaged to form a pyrimidine nucleotide (see pyrimidine nucleobases salvage I and pyrimidine ribonucleosides salvage I). Alternatively, uracil can be degraded to β-alanine by releasing NH3 and CO2 in a three step reductive pathway (uracil degradation I (reductive)). β-Alanine is a precursor of pentothenate and coenzyme A.

The overall metabolic outcome of this pathway, the conversion of cytidine to uracil, can also be achieved by a different pathway, as described in pyrimidine ribonucleosides salvage III.

Mammals do not have the enzyme ribonucleoside hydrolase and thus can not salvage uridine by this pathway. Instead they utilize a nucleoside kinase-based pathway (see pyrimidine nucleobases salvage I).

Reaction steps:
1. H+ + H2O + cytidine => uridine + ammonium (EC 3.5.4.5; CYTIDEAM2-RXN)
   enzyme: cytidine deaminase, encoded by 37578; evidence: computational
2. uridine + H2O => D-ribofuranose + uracil (EC 3.2.2.3; URIDINE-NUCLEOSIDASE-RXN)
   no enzyme is linked to this step in the database

Genes (1): 37578
